Ubiquinone and other terpenoid-quinone biosynthesis in Chryseobacterium nakagawai
Subsystem of 1241982.8 (emmamglass/ProbioticsAndWomensHealth), a genome-scale metabolic model of Chryseobacterium nakagawai. It holds 24 reactions and 40 genes.
The model file names no subsystems; reactions are grouped by the subsystem or pathway that their identifiers have in BiGG, VMH, KEGG or MetaCyc, so a group may be only a fragment of its pathway.
Gene identifiers with a prefix, such as cai:Caci_3249, appear to be sequence matches in KEGG and can belong to other species.

1. RXN-2562, EC 2.1.1.95
   delta-Tocopherol + S-Adenosyl-L-methionine → beta-Tocopherol + S-Adenosyl-homocysteine + H+  (cytosol)
   Genes: cai:Caci_3249

2. R05614, EC 2.1.1.64
   2-Octaprenyl-3-methyl-5-hydroxy-6-methoxy-1,4-benzoquinone + S-Adenosyl-L-methionine ⇌ Ubiquinone-8 + S-Adenosyl-homocysteine + 3 H+  (cytosol)
   Genes: abao:BEQ56_10890 or kit:CFP65_1451 or lbj:LBJ_0070 or miq:B5D77_20000 or maru:FIU81_16230 or gma:AciX8_2211 or fpp:FPB0191_01593

3. S-Adenosyl-L-Methionine:3-(All-Trans-Octaprenyl)Benzene-1,2-Diol 2-O-Methyltransferase, EC 2.1.1.222
   2-Octaprenyl-6-hydroxyphenol + S-Adenosyl-L-methionine ⇌ 2-Octaprenyl-6-methoxyphenol + S-Adenosyl-homocysteine + H+  (cytosol)
   Genes: abao:BEQ56_10890 or kit:CFP65_1451 or lbj:LBJ_0070 or miq:B5D77_20000 or maru:FIU81_16230 or gma:AciX8_2211 or fpp:FPB0191_01593

4. S-Adenosyl-L-Methionine:3-Polyprenylcatechol 1-O-Methyltransferase;, EC 2.1.1.-, 2.1.1.222
   3-Polyprenylcatechol + S-Adenosyl-L-methionine ⇌ 2-Polyprenyl-6-methoxyphenol + S-Adenosyl-homocysteine + H+  (cytosol)
   Genes: abao:BEQ56_10890 or kit:CFP65_1451 or lbj:LBJ_0070 or miq:B5D77_20000 or maru:FIU81_16230 or gma:AciX8_2211 or fpp:FPB0191_01593

5. R08781, EC 2.1.1.114, 2.1.1.64
   2-Polyprenyl-3-methyl-5-hydroxy-6-methoxy-1,4-benzoquinone + S-Adenosyl-L-methionine ⇌ S-Adenosyl-homocysteine + Q  (cytosol)
   Genes: abao:BEQ56_10890 or kit:CFP65_1451 or lbj:LBJ_0070 or miq:B5D77_20000 or maru:FIU81_16230 or gma:AciX8_2211 or fpp:FPB0191_01593

6. R08774, EC 2.1.1.201
   2-Polyprenyl-6-methoxy-1,4-benzoquinone + S-Adenosyl-L-methionine ⇌ 2-Polyprenyl-3-methyl-6-methoxy-1,4-benzoquinone + S-Adenosyl-homocysteine + H+  (cytosol)
   Genes: hmu:Hmuk_1274 or ccha:ELD05_13145 or cnk:EG343_23220 or nga:Ngar_c21300 or rdn:HMPREF0733_10407

7. S-Adenosyl-L-Methione:Demethylmenaquinone Methyltransferase, EC 2.1.1.163
   S-Adenosyl-L-methionine + 2dmmq7 ⇌ S-Adenosyl-homocysteine + H+ + mql7  (cytosol)
   Genes: hmu:Hmuk_1274 or ccha:ELD05_13145 or cnk:EG343_23220 or nga:Ngar_c21300 or rdn:HMPREF0733_10407

8. S-adenosyl-L-methione:demethylmenaquinol methyltransferase, EC 2.1.1.163
   Demethylmenaquinol + S-Adenosyl-L-methionine ⇌ S-Adenosyl-homocysteine + H+ + Menaquinol  (cytosol)
   Genes: hmu:Hmuk_1274 or ccha:ELD05_13145 or cnk:EG343_23220 or nga:Ngar_c21300 or rdn:HMPREF0733_10407

9. Nadh:Menaquinone Oxidoreductase, EC 1.6.5.2
   mql7 + NADH + H+ ⇌ Menaquinol + NAD  (cytosol)
   Genes: enc:ECL_02110 or dat:HRM2_16600 or mgk:FSB76_12700 or cnk:EG343_00390 or cnk:EG343_01320 or cnk:EG343_03610 or cvi:CV_0290 or cnk:EG343_06640 or spsy:AZE41_21320

10. S-adenosyl-L-methionine:gamma-tocopherol 5-O-methyltransferase, EC 2.1.1.95
   gamma-Tocopherol + S-Adenosyl-L-methionine → Vitamin E + S-Adenosyl-homocysteine + H+  (cytosol)
   Genes: cai:Caci_3249

11. Tyrosine Transaminase, EC 2.6.1.1, 2.6.1.5, 2.6.1.57
   2-Oxoglutarate + L-Tyrosine ⇌ L-Glutamate + p-hydroxyphenylpyruvate  (cytosol)
   Genes: cnk:EG343_02315 or cnk:EG343_25480 or cnk:EG343_09295 or mdv:C5Q96_00430 or cnk:EG343_00905

12. 4-Hydroxyphenylpyruvate-Dioxygenase-Rxn.E, EC 1.13.11.27
   O2 + p-hydroxyphenylpyruvate → CO2 + Homogentisate  (cytosol)
   Genes: cnk:EG343_19135

13. Menf, EC 5.4.4.2, 5.4.99.6
   Chorismate ⇌ Isochorismate  (cytosol)
   Genes: cnk:EG343_07170

14. Sephchc Synthase, EC 2.2.1.9
   Isochorismate + 2-Oxoglutarate + H+ → CO2 + 2-Succinyl-5-enolpyruvyl-6-hydroxy-3-cyclohexene-1-carboxylate  (cytosol)
   Genes: cnk:EG343_13400

15. 5-Enolpyruvoyl-6-Hydroxy-2-Succinylcyclohex-3-Ene-1-Carboxylate Pyruvate-Lyase [(1R,6R)-6-Hydroxy-2-Succinylcyclohexa-2,4-Diene-1-Carboxylate-Forming], EC 4.2.99.20
   2-Succinyl-5-enolpyruvyl-6-hydroxy-3-cyclohexene-1-carboxylate → SHCHC + Pyruvate  (cytosol)
   Genes: kor:AWR26_08170 or pph:Ppha_2432

16. (1R,6R)-6-hydroxy-2-succinylcyclohexa-2,4-diene-1-carboxylate hydrolyase (2-succinylbenzoate-forming), EC 4.2.1.113
   SHCHC → H2O + Succinylbenzoate  (cytosol)
   Genes: fcm:BIW12_13885

17. O-Succinylbenzoate:CoA ligase (AMP-forming), EC 6.2.1.26
   Succinylbenzoate + CoA + ATP → Succinylbenzoyl-CoA + PPi + AMP + H+  (cytosol)
   Genes: cnk:EG343_10185

18. Naphthoate Synthase, EC 4.1.3.36
   H+ + Succinylbenzoyl-CoA ⇌ H2O + 1,4-Dihydroxy-2-naphthoyl-CoA  (cytosol)
   Genes: cnk:EG343_02410

19. 1,4-dihydroxy-2-naphthoyl-CoA hydrolase, EC 3.1.2.28
   1,4-Dihydroxy-2-naphthoyl-CoA + H2O → 1-4-Dihydroxy-2-naphthoate + CoA + H+  (cytosol)
   Genes: cnk:EG343_07165 or ial:IALB_1315

20. rxn04673, EC 2.5.1.-
   Phytyl diphosphate + 1-4-Dihydroxy-2-naphthoate → Demethylphylloquinone + CO2 + PPi + 2 H+  (cytosol)
   Genes: cnk:EG343_02405

21. rxn04674, EC 2.1.1.163
   S-Adenosyl-L-methionine + Demethylphylloquinone → Vitamin K1 + S-Adenosyl-homocysteine + H+  (cytosol)
   Genes: hmu:Hmuk_1274 or ccha:ELD05_13145 or cnk:EG343_23220 or nga:Ngar_c21300 or rdn:HMPREF0733_10407

22. rxn03397_c, EC 2.1.1.201
   2-Octaprenyl-6-methoxy-1,4-benzoquinone + S-Adenosyl-L-methionine → 2-Octaprenyl-3-methyl-6-methoxy-1,4-benzoquinone + S-Adenosyl-homocysteine + H+  (cytosol)
   Genes: hmu:Hmuk_1274 or ccha:ELD05_13145 or cnk:EG343_23220 or nga:Ngar_c21300 or rdn:HMPREF0733_10407

23. 4-Hydroxybenzoyl-CoA hydrolase, EC 3.1.2.23
   4-Hydroxybenzoyl-CoA + H2O → 4-Hydroxybenzoate + CoA + H+  (cytosol)
   Genes: spoi:IMCC21906_02758

24. R08588, EC 1.21.-.-
   Dehypoxanthine futalosine → Cyclic de-hypoxanthine futalosine + 2 H+  (cytosol)
   Genes: tts:Ththe16_1102